Organism: Pseudomonas palleroniana. Proteins placed by automatic annotation (unreviewed entries).

Sub-pathway: 7,8-diaminononanoate from 8-amino-7-oxononanoate (SAM route)
Step 1 of 1: adenosylmethionine--8-amino-7-oxononanoate transaminase (EC 2.6.1.62). Genes: bioA (C9383_21585, A0A1H5LDN8)
  (8S)-8-amino-7-oxononanoate + S-adenosyl-L-methionine = S-adenosyl-4-methylsulfanyl-2-oxobutanoate + (7R,8S)-7,8-diammoniononanoate [RHEA:16861]

Sub-pathway: biotin from 7,8-diaminononanoate
Step 1 of 2: dethiobiotin synthase (EC 6.3.3.3). Genes: bioD (C9383_16050, A0A1H5LLA5)
  (7R,8S)-7,8-diammoniononanoate + CO2 + ATP = (4R,5S)-dethiobiotin + ADP + phosphate + 3 H(+) [RHEA:15805]
Step 2 of 2: biotin synthase (EC 2.8.1.6). Genes: bioB (C9383_16070, A0A1H5LKZ4)
  (4R,5S)-dethiobiotin + (sulfur carrier)-SH + 2 reduced [2Fe-2S]-[ferredoxin] + 2 S-adenosyl-L-methionine = (sulfur carrier)-H + biotin + 2 5'-deoxyadenosine + 2 L-methionine + 2 oxidized [2Fe-2S]-[ferredoxin] [RHEA:22060]

Not placed at a step:
Member: malonyl-[acyl-carrier protein] O-methyltransferase (EC 2.1.1.197). Genes: bioC (C9383_16055, A0A1H5LLB9)
  malonyl-[ACP] + S-adenosyl-L-methionine = malonyl-[ACP] methyl ester + S-adenosyl-L-homocysteine [RHEA:17105]
Member: 8-amino-7-oxononanoate synthase (EC 2.3.1.47). Genes: bioF (C9383_16065, A0A1H5LL61)
  6-carboxyhexanoyl-[ACP] + L-alanine + H(+) = (8S)-8-amino-7-oxononanoate + holo-[ACP] + CO2 [RHEA:42288]

Pathway: biotin biosynthesis (cofactor biosynthesis) in Pseudomonas palleroniana.
